RNA processing > organelle machinery > ribonuclease activities > polynucleotide phosphorylase (PNP)
Trifolium pratense, MapMan bin assignment (PLAZA 5.0)

Identifier: 16.11.1.1
Parent bin: RNA processing > organelle machinery > ribonuclease activities

Genes assigned to this bin (3):
- TPR.G33737
- TPR.G34788
- TPR.G8718
